28045.6 (emmamglass/ProbioticsAndWomensHealth): Exchange and demand reactions
Organism: Mycobacterium celatum
46 reactions.

Boundary reactions, extracellular, both ways: K+; Citrate; Pyridoxol; Riboflavin; Cytosine; Nicotinamide; Citrulline; Phosphate; Choline; L-Methionine; Isocitrate; Cl-; L-Tyrosine; L-Leucine; Na+; Co2+; Mg; L-Tryptophan; L-Cysteine; Ca2+; BIOT; L-Phenylalanine; Mn2+; L-Histidine; Fe2+; Thiamin; Folate; Adenosine; H2O; H+; D-mannose-6-phosphate; L-Alanine; L-Arginine; L-Asparagine; L-Aspartate; L-Glutamine; L-Glutamate; Glycine; L-Isoleucine; L-Lysine; L-Proline; L-Serine; L-Threonine; L-Valine; D-Glucose.

Boundary reactions, cytosol, leaves the system: Biomass.